Gut microbiome atlas model msp_1577: genome-scale metabolic model of unclassified Clostridiales 5 (metagenomic species pangenome msp_1577)
An automatically built model of a metagenomic species pangenome from the Human Gut Microbiome Atlas. It has no gene rules.

The model has 1440 reactions, 1503 metabolites and 0 genes. Metabolites by compartment: cytosol 1357, boundary 145, extracellularC 1.
The model file names no subsystems; reactions are grouped by the subsystem or pathway that their identifiers have in BiGG, VMH, KEGG or MetaCyc, so a group may be only a fragment of its pathway.

Subsystems (reactions, genes):
- Reactions with no subsystem: 421, 0
- Transport: 156, 0
- Exchange and demand reactions: 136, 0
- Purine metabolism: 46, 0
- Pyrimidine metabolism: 46, 0
- Cysteine and methionine metabolism: 29, 0
- Porphyrin and chlorophyll metabolism: 23, 0
- Fatty acid biosynthesis: 18, 0
- Alanine, aspartate and glutamate metabolism: 16, 0
- Arginine and proline metabolism: 16, 0
- Aminoacyl-tRNA biosynthesis: 16, 0
- Glycolysis / Gluconeogenesis: 15, 0
- Amino sugar and nucleotide sugar metabolism: 15, 0
- Starch and sucrose metabolism: 15, 0
- Pentose phosphate pathway: 15, 0
- Glycine, serine and threonine metabolism: 14, 0
- Terpenoid backbone biosynthesis: 14, 0
- Lysine biosynthesis: 13, 0
- Galactose metabolism: 13, 0
- Phenylalanine, tyrosine and tryptophan biosynthesis: 12, 0
- Drug metabolism - other enzymes: 12, 0
- Folate biosynthesis: 11, 0
- Tryptophan metabolism: 11, 0
- One carbon pool by folate: 11, 0
- Fatty Acid Degradation: 11, 0
- Nicotinate and nicotinamide metabolism: 10, 0
- Glyoxylate and dicarboxylate metabolism: 10, 0
- Phenylalanine metabolism: 10, 0
- Glycerolipid metabolism: 10, 0
- Fructose and mannose metabolism: 10, 0
- Pentose and glucuronate interconversions: 10, 0
- Pantothenate and CoA biosynthesis: 9, 0
- Cyanoamino acid metabolism: 9, 0
- Thiamine metabolism: 9, 0
- Ubiquinone and other terpenoid-quinone biosynthesis: 9, 0
- Benzoate degradation: 9, 0
- Phenylpropanoid biosynthesis: 9, 0
- Glycerophospholipid metabolism: 8, 0
- Butanoate metabolism: 8, 0
- Pyruvate metabolism: 7, 0
- Citrate cycle (TCA cycle): 7, 0
- Valine, leucine and isoleucine degradation: 7, 0
- alpha-Linolenic acid metabolism: 7, 0
- Riboflavin metabolism: 6, 0
- Propanoate metabolism: 6, 0
- Histidine metabolism: 6, 0
- Fatty acid elongation: 6, 0
- Methane metabolism: 5, 0
- Nitrogen metabolism: 5, 0
- beta-Alanine metabolism: 5, 0
- Aminobenzoate degradation: 5, 0
- Sphingolipid metabolism: 5, 0
- Selenocompound metabolism: 5, 0
- Peptidoglycan biosynthesis: 5, 0
- Vitamin B6 metabolism: 4, 0
- Taurine and hypotaurine metabolism: 4, 0
- Glutathione metabolism: 4, 0
- Valine, leucine and isoleucine biosynthesis: 4, 0
- Primary bile acid biosynthesis: 4, 0
- Steroid hormone biosynthesis: 4, 0
- D-Glutamine and D-glutamate metabolism: 3, 0
- D-Alanine metabolism: 3, 0
- Lysine degradation: 3, 0
- Sulfur metabolism: 3, 0
- Carbon fixation in photosynthetic organisms: 3, 0
- Tyrosine metabolism: 3, 0
- Inositol phosphate metabolism: 3, 0
- Styrene degradation: 3, 0
- Limonene and pinene degradation: 3, 0
- Nitrotoluene degradation: 3, 0
- Streptomycin biosynthesis: 2, 0
- Synthesis and degradation of ketone bodies: 2, 0
- L-idonate degradation: 2, 0
- Caprolactam degradation: 2, 0
- Xylene degradation: 2, 0
- Naphthalene degradation: 2, 0
- adenosylcobalamin biosynthesis II (aerobic): 2, 0
- tetrahydropteridine recycling: 2, 0
- Ether lipid metabolism: 2, 0
- Ascorbate and aldarate metabolism: 2, 0
- Chloroalkane and chloroalkene degradation: 2, 0
- (aminomethyl)phosphonate degradation: 1, 0
- pyruvate fermentation to acetate and lactate I: 1, 0
- superoxide radicals degradation: 1, 0
- glucose and glucose-1-phosphate degradation: 1, 0
- superpathway of chorismate metabolism: 1, 0
- Toluene degradation: 1, 0
- sedoheptulose bisphosphate bypass: 1, 0
- L-lysine biosynthesis I: 1, 0
- C5-Branched dibasic acid metabolism: 1, 0
- methylglyoxal degradation VI: 1, 0
- Biotin metabolism: 1, 0
- superpathway of seleno-compound metabolism: 1, 0
- arachidonate metabolites biosynthesis: 1, 0
- D-Arginine and D-ornithine metabolism: 1, 0
- Lipopolysaccharide biosynthesis: 1, 0
- lactose degradation II: 1, 0
- Ethylbenzene degradation: 1, 0
- acetyl-CoA fermentation to butanoate II: 1, 0
- unsaturated, even numbered fatty acid beta-oxidation: 1, 0
- Biosynthesis of ansamycins: 1, 0
- Biosynthesis of vancomycin group antibiotics: 1, 0
- oxalate degradation II: 1, 0
- long-chain fatty acid activation: 1, 0
- N-Glycan biosynthesis: 1, 0
- Glycosphingolipid biosynthesis - ganglio series: 1, 0
- Penicillin and cephalosporin biosynthesis: 1, 0
- UREA CYCLE: 1, 0
- vancomycin resistance I: 1, 0
- Biosynthesis of unsaturated fatty acids: 1, 0
- Tropane, piperidine and pyridine alkaloid biosynthesis: 1, 0
- Geraniol degradation: 1, 0
- enterobacterial common antigen biosynthesis: 1, 0
- superpathway of cytosolic glycolysis (plants), pyruvate dehydrogenase and TCA cycle: 1, 0
- spermine and spermidine degradation I: 1, 0
- superpathway of phospholipid biosynthesis I (bacteria): 1, 0
- Flavone and flavonol biosynthesis: 1, 0
- Arachidonic acid metabolism: 1, 0
- Retinol metabolism: 1, 0
- Phosphonate and phosphinate metabolism: 1, 0
- sulfide oxidation III (persulfide dioxygenase): 1, 0
- ATP biosynthesis: 1, 0
- L-leucine degradation I: 1, 0

Biomass reaction Biomass_Bacteria: 54.613 H2O + 59.98 ATP + 0.001787 NAD + 4.5e-05 NADH + 0.000335 NADPH + 0.000112 NADP + 0.000168 CoA + 0.01128 NH3 + 0.000223 FAD + 0.000223 Pyridoxal phosphate + 0.000223 S-Adenosyl-L-methionine + 0.000279 Acetyl-CoA + 0.2557 L-Glutamate + 0.000223 Heme + 0.003008 Mn2+ + 0.5953 Glycine + 0.003008 Zn2+ + 0.4991 L-Alanine + 0.2091 GTP + 0.3334 L-Lysine + 0.2342 L-Aspartate + 0.000223 GSH + 0.00376 Sulfate + 0.2874 L-Arginine + 0.1298 CTP + 0.2557 L-Glutamine + 0.2097 L-Serine + 0.000223 TPP + 0.003008 Cu2+ + 0.1493 L-Methionine + 0.1401 UTP + 0.004512 Ca2+ + 0.05523 L-Tryptophan + 0.18 L-Phenylalanine + 0.134 L-Tyrosine + 3.1e-05 Malonyl-CoA + 9.8e-05 Succinyl-CoA + 0.08899 L-Cysteine + 0.000223 Tetrahydrofolate + 0.004512 Cl- + 0.4378 L-Leucine + 0.02481 dATP + 0.03327 Putrescine + 0.0921 L-Histidine + 0.000223 5-10-Methylenetetrahydrofolate + 0.2148 L-Proline + 0.2342 L-Asparagine + 0.003008 Co2+ + 0.4119 L-Valine + 0.2465 L-Threonine + 0.000223 10-Formyltetrahydrofolate + 0.000223 Chorismate + 0.000223 Riboflavin + 0.02561 dGTP + 0.007519 Mg + 0.006744 Spermidine + 0.2823 L-Isoleucine + 0.000223 5-Methyltetrahydrofolate + 0.02561 dCTP + 0.02481 TTP + 0.000223 Siroheme + 5.5e-05 Bactoprenyl diphosphate + 0.006767 Fe2+ + 0.006767 fe3 + 0.001345 two linked disacharide tripeptide murein units (uncrosslinked, middle of chain) + 0.000605 two disacharide linked murein units, tripeptide crosslinked tetrapeptide (A2pm->D-ala) (middle of chain) + 0.005381 two linked disacharide tetrapeptide murein units (uncrosslinked, middle of chain) + 0.005448 two disacharide linked murein units, tetrapeptide corsslinked tetrapeptide (A2pm->D-ala) (middle of chain) + 0.000673 three disacharide linked murein units (tetrapeptide crosslinked tetrapeptide (A2pm->D-ala) & tetrapeptide corsslinked tetrapeptide (A2pm->D-ala)) (middle of chain) => 59.81 ADP + 58.8062 Phosphate + 0.7498 PPi + 59.81 H+ + Biomass